Organism: Streptococcus viridans. Proteins placed by automatic annotation (unreviewed entries).

Other members. Genes: lspA (NCTC3166_00900, A0A447Z439)

Pathway: lipoprotein biosynthesis (signal peptide cleavage) (protein modification) in Streptococcus viridans.
